MapMan bin: Lipid metabolism > fatty acid biosynthesis > plastidial fatty acid synthase (ptFAS) system > elongation of exogenous fatty acid chains
Species: Carpinus fangiana
Database: MapMan bin assignment (PLAZA 5.0)
Identifier: 5.1.4.6
Parent bin: Lipid metabolism > fatty acid biosynthesis > plastidial fatty acid synthase (ptFAS) system
Child terms with annotated genes: Lipid metabolism > fatty acid biosynthesis > plastidial fatty acid synthase (ptFAS) system > elongation of exogenous fatty acid chains > medium-chain acyl-ACP synthetase (1)

Lipid metabolism > fatty acid biosynthesis > plastidial fatty acid synthase (ptFAS) system > elongation of exogenous fatty acid chains > medium-chain acyl-ACP synthetase (1):
- Cfa008641
